Organism: Nelumbo nucifera

Inferred computationally, by protein orthology, from the curated rice pathway; names of forms and residue numbers follow that pathway's proteins.

Steps in order:

(1) homoserine kinase
Equation: homoserine + ATP -> O-phospho-L-homoserine + ADP
Compartment: plastid stroma
Catalyst: NNU_03122-RA [cytosol], homoserine kinase activity (EC 2.7.1.39)
Where:
  homoserine = L-homoserine
Follows, from another pathway: homoserine dehydrogenase
Next: step 2

(2) threonine synthase
Equation: O-phospho-L-homoserine + H2O -> Pi + L-Thr
Compartment: cytosol
Catalyst: Homologues of threonine synthase (LOC_OS01G49890.1), threonine synthase activity (EC 4.2.3.1)
Where:
  L-Thr = L-threonine zwitterion
  Homologues of threonine synthase (LOC_OS01G49890.1) = any of NNU_16612-RA, NNU_11886-RA

Genes (3): NNU_03122-RA, NNU_11886-RA, NNU_16612-RA

Pathway: Threonine biosynthesis from homoserine
Plant Reactome R-NNU-1119262; GO: L-threonine biosynthetic process (GO:0009088)

Parent pathway: Amino acid biosynthesis